Organism: Actinoplanes philippinensis. Proteins placed by automatic annotation (unreviewed entries).

Member: coproporphyrinogen III oxidase (coproporphyrin-forming) (EC 1.3.3.15). Genes: SAMN05421541_11394 (A0A1I2JPS4)
  coproporphyrinogen III + 3 O2 = coproporphyrin III + 3 H2O2 [RHEA:43436]
Member: coproporphyrin ferrochelatase (EC 4.99.1.9). Genes: cpfC (SAMN05421541_102163, A0A1I2B7W9)
  Fe-coproporphyrin III + 2 H(+) = coproporphyrin III + Fe(2+) [RHEA:49572]

Pathway: protoheme biosynthesis (porphyrin-containing compound metabolism) in Actinoplanes philippinensis.
